glyphosate degradation III in Saccharina japonica
Subsystem of 16bestgem Saccharina japonica, a genome-scale metabolic model of Saccharina japonica. It holds 3 reactions and 14 genes.

1. AMP:pyrophosphate phosphoribosyltransferase (ADENPRIBOSYLTRAN-RXN)
   adenine + 5-phospho-α-D-ribose 1-diphosphate => AMP + diphosphate  (cytosol)
   Genes: SJ15126

2. Pyrophosphate phosphohydrolase (INORGPYROPHOSPHAT-RXN)
   H2O + diphosphate => H+ + 2 phosphate  (cytosol)
   Genes: (SJ17991) or (SJ10687) or (SJ17098) or (SJ19765) or (SJ11426) or (SJ20341) or (SJ21090) or (SJ17386) or (SJ09890)

3. phosphoribosyl 1,2-cyclic phosphodiesterase (RXN0-6710)
   5-phospho-α-D-ribose 1,2-cyclic phosphate + H2O => H+ + α-D-ribose 1,5-bisphosphate  (cytosol)
   Genes: (SJ10843 and SJ10844) or (SJ10844) or (SJ19896 and SJ20913)

Genes: SJ15126, SJ17991, SJ10687, SJ17098, SJ19765, SJ11426, SJ20341, SJ21090, SJ17386, SJ09890, SJ10843, SJ10844, SJ19896, SJ20913